Clusters of the STRING functional association network
Organism: Methanobrevibacter ruminantium M1

Mixed, incl. DNA transport, and Ubiquinone and other terpenoid-quinone biosynthesis: MRU_RS02195, MRU_RS02200, MRU_RS02330, MRU_RS02625, MRU_RS09830, MRU_RS10480
Response to virus, and Ada-like domain superfamily: MRU_RS03980, MRU_RS03985, MRU_RS03990, MRU_RS03995, cas6, MRU_RS04005, MRU_RS04010, cas5, MRU_RS04020, cas4, cas1-1, cas2, MRU_RS05585, cas1-2, cas2-2, MRU_RS05895, MRU_RS05900, csm5, csm4, csm3, csm2, cas10, MRU_RS05935, MRU_RS07735, cas1, cas1-3, cas2-3, MRU_RS11245
Response to virus, and CRISPR-associated protein (Cas_Cas02710): cas6, MRU_RS04005, MRU_RS04010, cas5, MRU_RS04020, cas4, cas1-1, cas2, MRU_RS05585, cas1-2, cas2-2, MRU_RS05895, MRU_RS05900, csm5, csm4, csm3, csm2, cas10, MRU_RS07735, cas1, cas1-3, cas2-3, MRU_RS11245
Response to virus: cas6, MRU_RS04005, MRU_RS04010, cas5, MRU_RS04020, cas4, cas1-1, cas2, MRU_RS05585, cas1-2, cas2-2, MRU_RS07735, cas1, cas1-3, cas2-3, MRU_RS11245
Maintenance of DNA repeat elements, and Domain of unknown function DUF83: MRU_RS05585, cas1-2, cas2-2, cas1, cas1-3, cas2-3, MRU_RS11245
Mixed, incl. Antiviral defense, and Helicase/UvrB, N-terminal: cas6, MRU_RS04010, cas5, MRU_RS04020, cas4, cas1-1, cas2
Ribosomal subunit, and Translation initiation factor activity: rpl2p, rpl22, rps14, rps8p, rpl30, rpl15, rps11, rps9p, rps12, eif1a, rpl10e
RAMP superfamily, and Reverse transcriptase/Diguanylate cyclase domain: csm5, csm4, csm3, csm2, cas10
Mixed, incl. SfsA, N-terminal OB domain, and ubiE/COQ5 methyltransferase family: MRU_RS02940, MRU_RS02945, sfsA1, MRU_RS02955, MRU_RS05035, MRU_RS05040
Mixed, incl. Predicted membrane protein (DUF2207), and Helicase HerA-like C-terminal: larE, mru_1101, MRU_RS05540, MRU_RS05545, rad50, MRU_RS05965, MRU_RS05970, MRU_RS05975, MRU_RS05980, MRU_RS05985, MRU_RS06610, tsaA, MRU_RS08035, MRU_RS09455, larC, MRU_RS09670, MRU_RS09675, purE1, MRU_RS11025
Mixed, incl. Predicted membrane protein (DUF2207), and YaeB-like: larE, MRU_RS05965, MRU_RS05970, MRU_RS05975, MRU_RS05980, MRU_RS05985, MRU_RS06610, tsaA, MRU_RS08035, MRU_RS09455, larC, purE1, MRU_RS11025
Predicted membrane protein (DUF2207), and Protein modification by small protein conjugation: MRU_RS05965, MRU_RS05970, MRU_RS05975, MRU_RS05980, MRU_RS05985, MRU_RS08035
Mixed, incl. PurE domain, and PP-loop family: larE, MRU_RS09455, larC, purE1, MRU_RS11025
Mixed, incl. Helicase HerA-like C-terminal, and AAA domain, group 15: mru_1101, MRU_RS05540, MRU_RS05545, rad50, MRU_RS09670, MRU_RS09675
Endosomal/lysosomal proton channel TMEM175-like, and Peptidase activity: MRU_RS02505, MRU_RS02515, MRU_RS11655, MRU_RS02525, MRU_RS08280
Protein of unknown function DUF3100, and Sugar (and other) transporter: MRU_RS02840, MRU_RS02845, MRU_RS02975, MRU_RS03480, MRU_RS04775
Mixed, incl. Signaling, and 2TM domain: MRU_RS00510, MRU_RS02780, MRU_RS03350, MRU_RS03355, MRU_RS03360, MRU_RS03365, MRU_RS03370, MRU_RS04665, MRU_RS06650, MRU_RS06655, MRU_RS09440
Mixed, incl. 2TM domain, and CAAX-box protein maturation: MRU_RS00510, MRU_RS02780, MRU_RS04665, MRU_RS06650, MRU_RS06655, MRU_RS09440
Signaling, and 2TM domain: MRU_RS03350, MRU_RS03355, MRU_RS03360, MRU_RS03365, MRU_RS03370
Mixed, incl. Ion channel, and SfsA, N-terminal OB domain: MRU_RS04070, MRU_RS04075, MRU_RS04080, MRU_RS05450, MRU_RS05455, MRU_RS05460, MRU_RS07345, sfsA2, nnrD, MRU_RS10115
Ion channel, and SfsA, N-terminal OB domain: MRU_RS05450, MRU_RS07345, sfsA2, nnrD, MRU_RS10115
Mixed, incl. DNA modification, and Virulence protein RhuM-like: MRU_RS00135, MRU_RS00140, MRU_RS00145, MRU_RS00150, rhuM, metK, MRU_RS00680, MRU_RS01880, MRU_RS12135, rqcH, hsdM, MRU_RS05695, MRU_RS05845, MRU_RS05850, MRU_RS05855, MRU_RS05865, MRU_RS05870, MRU_RS11935, MRU_RS05875, MRU_RS05880, MRU_RS10090, MRU_RS10095, MRU_RS10675
Mixed, incl. DNA modification, and Virulence protein RhuM-like: MRU_RS00150, rhuM, MRU_RS00680, rqcH, hsdM, MRU_RS05695, MRU_RS05845, MRU_RS05850, MRU_RS05855, MRU_RS05865, MRU_RS05870, MRU_RS11935, MRU_RS05875, MRU_RS05880, MRU_RS10675
Mixed, incl. ATPase, dynein-related, AAA domain, and Eco57I restriction-modification methylase: MRU_RS00150, MRU_RS05850, MRU_RS05855, MRU_RS05865, MRU_RS05870
DNA methylation on adenine, and Virulence protein RhuM-like: rhuM, MRU_RS00680, rqcH, hsdM, MRU_RS05845
Mixed, incl. C-5 cytosine methyltransferase, and Succinylglutamate desuccinylase/aspartoacylase: MRU_RS00135, MRU_RS00140, MRU_RS00145, metK, MRU_RS10090, MRU_RS10095
Mixed, incl. Peptidase U32, and Heme metabolic process: MRU_RS00225, MRU_RS00250, MRU_RS00270, MRU_RS12015, MRU_RS00280, MRU_RS11805, MRU_RS00285, MRU_RS00290, MRU_RS00295, nrdD, fdhC, pflA1, MRU_RS02310, MRU_RS02990, MRU_RS02995, MRU_RS05370, MRU_RS06945, MRU_RS07335, pfl, cab, pflA2, MRU_RS11030, MRU_RS11035, MRU_RS11040
Mixed, incl. Peptidase U32, and Heme metabolic process: MRU_RS00225, MRU_RS00250, MRU_RS00270, nrdD, fdhC, pflA1, MRU_RS02310, MRU_RS02990, MRU_RS02995, MRU_RS05370, MRU_RS06945, MRU_RS07335, pfl, cab, pflA2, MRU_RS11030, MRU_RS11035, MRU_RS11040
Mixed, incl. Peptidase U32, and 4Fe-4S single cluster domain: MRU_RS00225, MRU_RS00270, nrdD, pflA1, MRU_RS02990, MRU_RS02995, MRU_RS06945, MRU_RS07335, pfl, pflA2
4Fe-4S single cluster domain, and ATP-cone domain: MRU_RS00270, nrdD, pflA1, pfl, pflA2
Mixed, incl. Phage head morphogenesis domain, and Putative phage serine protease XkdF: MRU_RS00280, MRU_RS11805, MRU_RS00285, MRU_RS00290, MRU_RS00295
Mixed, incl. Xenobiotic transport, and Phosphoprotein phosphatase activity: MRU_RS00340, MRU_RS00345, MRU_RS00355, MRU_RS00360, MRU_RS00365, MRU_RS00630, MRU_RS01365, MRU_RS01370, MRU_RS01805, MRU_RS02605, MRU_RS02610, MRU_RS02615, MRU_RS02620, gspE, mru_0523, gspF1, mntP, nucS, MRU_RS03115, MRU_RS03120, MRU_RS03130, MRU_RS03135, gspF2, MRU_RS03410, cofC, npdG1, MRU_RS05400, cofH, MRU_RS07190, npdG2, MRU_RS07630, MRU_RS07635, MRU_RS08295, MRU_RS08755, MRU_RS08760, MRU_RS08825, psd, MRU_RS11760, MRU_RS09210, MRU_RS09215, cofE, MRU_RS09225, cofD, cofG
Mixed, incl. Xenobiotic transport, and Phosphoprotein phosphatase activity: MRU_RS00340, MRU_RS00345, MRU_RS00355, MRU_RS00360, MRU_RS00365, MRU_RS00630, MRU_RS01365, MRU_RS01370, MRU_RS01805, MRU_RS02605, MRU_RS02610, MRU_RS02615, MRU_RS02620, gspE, mru_0523, gspF1, gspF2, MRU_RS03410, cofC, npdG1, cofH, MRU_RS07190, npdG2, MRU_RS08295, MRU_RS08825, psd, cofE, cofD, cofG
Mixed, incl. Xenobiotic transport, and Phosphoprotein phosphatase activity: MRU_RS00340, MRU_RS00345, MRU_RS00355, MRU_RS00360, MRU_RS00365, MRU_RS01805, MRU_RS02605, MRU_RS02610, MRU_RS02615, MRU_RS02620, cofC, npdG1, cofH, MRU_RS07190, npdG2, MRU_RS08295, MRU_RS08825, cofE, cofD, cofG
Xenobiotic transport, and Phosphoprotein phosphatase activity: MRU_RS00340, MRU_RS00345, MRU_RS00355, MRU_RS00360, MRU_RS00365, MRU_RS01805, MRU_RS02605, MRU_RS02610, MRU_RS02615, MRU_RS02620, MRU_RS07190, MRU_RS08295, MRU_RS08825
Phosphoprotein phosphatase activity, and STAS domain: MRU_RS00365, MRU_RS02605, MRU_RS02610, MRU_RS02615, MRU_RS02620
F420-0 metabolic process, and F420, menaquinone cofactor biosynthesis: cofC, cofH, cofE, cofD, cofG
Type II secretion system (T2SS), protein F, and Type II/IV secretion system protein: MRU_RS00630, gspE, mru_0523, gspF1, gspF2
Mixed, incl. MatE, and Acetyltransferase (GNAT) domain: mntP, nucS, MRU_RS03115, MRU_RS03120, MRU_RS03130, MRU_RS03135, MRU_RS05400, MRU_RS07630, MRU_RS07635, MRU_RS08755, MRU_RS08760
Mixed, incl. Acetyltransferase (GNAT) domain, and tRNA endonuclease-like domain superfamily: mntP, nucS, MRU_RS03115, MRU_RS03120, MRU_RS03130, MRU_RS03135
